Riboflavin biosynthesis in Haloarcula marismortui ATCC 43049

Class: Cofactor biosynthesis. Proteins placed by automatic annotation (unreviewed entries).

Sub-pathway: 2-hydroxy-3-oxobutyl phosphate from D-ribulose 5-phosphate
Step 1 of 1: 3,4-dihydroxy-2-butanone-4-phosphate synthase (EC 4.1.99.12). Genes: ribA (rrnAC3073, Q5UY63)
  D-ribulose 5-phosphate = (2S)-2-hydroxy-3-oxobutyl phosphate + formate + H(+) [RHEA:18457]

Sub-pathway: riboflavin from 2-hydroxy-3-oxobutyl phosphate and 5-amino-6-(D-ribitylamino)uracil
Step 1 of 2: 6,7-dimethyl-8-ribityllumazine synthase (EC 2.5.1.78). Genes: ribE (rrnAC1433, Q5V292)
  (2S)-2-hydroxy-3-oxobutyl phosphate + 5-amino-6-(D-ribitylamino)uracil = 6,7-dimethyl-8-(1-D-ribityl)lumazine + phosphate + 2 H2O + H(+) [RHEA:26152]

Not placed at a step:
Member: 2,5-diamino-6-(ribosylamino)-4(3H)-pyrimidinone 5'-phosphate reductase (EC 1.1.1.302). Genes: ribG (rrnAC1131, Q5V316)
  2,5-diamino-6-(1-D-ribitylamino)pyrimidin-4(3H)-one 5'-phosphate + NAD(+) = 2,5-diamino-6-(1-D-ribosylamino)pyrimidin-4(3H)-one 5'-phosphate + NADH + H(+) [RHEA:27274]
  2,5-diamino-6-(1-D-ribitylamino)pyrimidin-4(3H)-one 5'-phosphate + NADP(+) = 2,5-diamino-6-(1-D-ribosylamino)pyrimidin-4(3H)-one 5'-phosphate + NADPH + H(+) [RHEA:27278]
